114527.3 (emmamglass/ProbioticsAndWomensHealth), a genome-scale metabolic model of Mogibacterium diversum: subsystems with one or two reactions
The model file names no subsystems; reactions are grouped by the subsystem or pathway that their identifiers have in BiGG, VMH, KEGG or MetaCyc, so a group may be only a fragment of its pathway.
The model names genes by KEGG entries, such as auh:AWM75_07060. These are probably homologs, not this organism's own genes.

citrate lyase activation
1. Atp:3'-Dephospho-Coa 5-Triphosphoribosyltransferase, EC 2.4.2.52, 2.7.8.25
   ATP + Dephospho-CoA ⇌ 2'-(5''-triphosphoribosyl)-3'-dephospho-CoA + Adenine  (cytosol)
   Genes: auh:AWM75_07060

Carbon fixation in photosynthetic organisms
1. Transketolase, Putative, EC 2.2.1.1
   D-fructose-6-phosphate + Glyceraldehyde3-phosphate ⇌ D-Xylulose5-phosphate + D-Erythrose4-phosphate  (cytosol)
   Genes: mdv:C5Q96_00490 or mdv:C5Q96_00485
2. Sedoheptulose 1,7-Bisphosphate D-Glyceraldehyde-3-Phosphate-Lyase, EC 4.1.2.-, 4.1.2.13
   Glycerone-phosphate + D-Erythrose4-phosphate ⇌ Sedoheptulose 1,7-bisphosphate  (cytosol)
   Genes: mdv:C5Q96_01220 or mdv:C5Q96_00905

molybdenum cofactor biosynthesis
1. Adenylyl-Molybdopterin:Molybdate Molybdate Transferase (Amp-Forming), EC 2.10.1.1
   Molybdate + 5'-O-{[({[(5aR,8R,9aR)-2-amino-4-oxo-6-sulfanyl-7-sulfido-3,5,5a,8,9a,10-hexahydro-4H-pyrano[3,2-g]pteridin-8-yl]methoxy}phosphinato)oxy]phosphinato}adenosine + H+ ⇌ Mo-molybdopterin + AMP + H2O  (cytosol)
   Genes: aai:AARI_04680 or bstg:WT74_28045 or iva:Isova_2221

Biotin metabolism
1. Biotin:CoA ligase (AMP-forming), EC 6.2.1.11, 6.3.4.10, 6.3.4.11
   BIOT + ATP → Biotinyl-5-AMP + PPi  (cytosol)
   Genes: mdv:C5Q96_01070 or wci:WS105_0555
2. Biotinyl-5'-AMP:apo-[carboxylase] ligase (AMP-forming), EC 6.3.4.10, 6.3.4.11, 6.3.4.15
   Apo-[carboxylase] + Biotinyl-5-AMP ⇌ Holo-[carboxylase] + AMP + 2 H+  (cytosol)
   Genes: mdv:C5Q96_01070 or wci:WS105_0555

Geraniol degradation
1. 3-hydroxy-5-methylhex-4-enoyl-CoA:NAD+ oxidoreductase, EC 1.1.1.35
   3-Hydroxy-5-methylhex-4-enoyl-CoA + NAD ⇌ 5-Methyl-3-oxo-4-hexenoyl-CoA + NADH + H+  (cytosol)
   Genes: mdv:C5Q96_05340

Biosynthesis of ansamycins
1. 1-deoxy-1-imino-D-erythrose 4-phosphate synthase, EC 2.2.1.1
   ribose-5-phosphate + Aminofructose 6-phosphate ⇌ Iminoerythrose 4-phosphate + Sedoheptulose7-phosphate  (cytosol)
   Genes: mdv:C5Q96_00490 or mdv:C5Q96_00485

Arachidonic acid metabolism
1. Glutathione: 15-HPETE oxidoreductase, EC 1.11.1.9
   2 GSH + 15(S)-HPETE → Oxidized glutathione + 15(S)-HETE + H2O  (cytosol)
   Genes: mdv:C5Q96_07820 or mdv:C5Q96_07265
2. Glutathione: 5-HPETE oxidoreductase, EC 1.11.1.9
   5(S)-HPETE + 2 GSH → 5-HETE + H2O + Oxidized glutathione  (cytosol)
   Genes: mdv:C5Q96_07820 or mdv:C5Q96_07265

Biosynthesis of vancomycin group antibiotics
1. rxn04482
   (S)-4-Hydroxymandelate + FMN ⇌ FMNH2 + 4-Hydroxybenzoylformate  (cytosol)
   Genes: mdv:C5Q96_08410

dTDP-3-acetamido-alpha-D-fucose biosynthesis
1. acetyl-CoA:dTDP-3-amino-3,6-dideoxy-alpha-D-galactopyranose 3-N-acetyltransferase, EC 2.3.1.197
   dTDP-3-amino-3,6-dideoxy-alpha-D-galactopyranose + Acetyl-CoA → dTDP-3-N-acetyl-alpha-D-fucosamine + CoA + H+  (cytosol)
   Genes: ag:AAS55721

Ubiquinone and other terpenoid-quinone biosynthesis
1. Tyrosine Transaminase, EC 2.6.1.1, 2.6.1.5, 2.6.1.57
   L-Tyrosine + 2-Oxoglutarate ⇌ p-hydroxyphenylpyruvate + L-Glutamate  (cytosol)
   Genes: mdv:C5Q96_05605 or mdv:C5Q96_04905 or mdv:C5Q96_00430 or mdv:C5Q96_00035 or mdv:C5Q96_04700 or mdv:C5Q96_05905
2. Nadh:Menaquinone Oxidoreductase, EC 1.6.5.2
   mql7 + NADH + H+ ⇌ Menaquinol + NAD  (cytosol)
   Genes: mtp:Mthe_1261 or dat:HRM2_16600

Galactose metabolism
1. 4-epimerase, EC 5.1.3.2
   UDP-glucose ⇌ UDP-galactose  (cytosol)
   Genes: mdv:C5Q96_00790 or mtho:MOTHE_c06240
2. ATP:D-galactose 1-phosphotransferase, EC 2.7.1.6
   Galactose + ATP ⇌ D-Galactose 1-phosphate + ADP + H+  (cytosol)
   Genes: mdv:C5Q96_00855

Tropane, piperidine and pyridine alkaloid biosynthesis
1. (E)-cinnamoyl-CoA:(R)-phenyllactate CoA-transferase, EC 2.8.3.17
   (E)-Cinnamoyl-CoA + PLCT ⇌ (R)-Phenyllactyl-CoA + (E)-Cinnamate + H+  (cytosol)
   Genes: piv:NCTC13079_00074

Polyketide sugar unit biosynthesis
1. Dtdp-3-Amino-3,4,6-Trideoxy-D-Glucose:2-Oxoglutarate Aminotransferase, EC 2.6.1.-
   dTDP-3-oxo-4,6-dideoxy-D-glucose + L-Glutamate ⇌ dTDP-3-amino-3,4,6-trideoxy-D-glucose + 2-Oxoglutarate  (cytosol)
   Genes: plat:C6W10_35925

Butirosin and neomycin biosynthesis
1. FMNH2:NAD+ oxidoreductase, EC 1.5.1.-, 1.5.1.29, 1.5.1.39
   NAD + FMNH2 ⇌ NADH + FMN + H+  (cytosol)
   Genes: pfm:Pyrfu_1980 or mpi:Mpet_2012 or dho:Dia5BBH33_16730
2. FMN reductase, EC 1.5.1.-, 1.5.1.29, 1.5.1.38
   NADPH + FMN + H+ ⇌ NADP + FMNH2  (cytosol)
   Genes: pfm:Pyrfu_1980 or mpi:Mpet_2012 or dho:Dia5BBH33_16730

Inositol phosphate metabolism
1. 5-Deoxy-Glucuranate Isomerase, EC 5.3.1.-
   5-Deoxy glucuronic acid ⇌ DKH  (cytosol)
   Genes: abut:Ami103574_02585
2. D-Chiro-Inositol:Nad+ Oxidoreductase, EC 1.1.1.18, 1.1.1.369
   (+)-chiro-inositol + NAD ⇌ (2R,3R,4S,5S,6R)-2,3,4,5,6-pentahydroxycyclohexanone + NADH + H+  (cytosol)
   Genes: far:ABE41_017515

Phenylpropanoid biosynthesis
1. S-Adenosyl-L-Methionine:Caffeoyl-Coa 3-O-Methyltransferase, EC 2.1.1.104
   5-Hydroxyferuloyl-CoA + S-Adenosyl-L-methionine ⇌ Sinapoyl-CoA + S-Adenosyl-homocysteine + H+  (cytosol)
   Genes: bce:BC4378

Aminoacyl-tRNA biosynthesis
1. Glu-Trna(Gln):L-Glutamine Amido-Ligase(Adp-Forming), EC 6.3.5.7
   Glu-tRNA(Gln) + H2O + ATP + L-Glutamine ⇌ Gln-tRNA(Gln) + ADP + Phosphate + L-Glutamate + H+  (cytosol)
   Genes: meth:MBMB1_0186

beta-Alanine metabolism
1. 3-Hydroxypropionyl-CoA hydro-lyase, EC 4.2.1.116, 4.2.1.17
   3-Hydroxypropanoyl-CoA ⇌ H2O + Acrylyl-CoA  (cytosol)
   Genes: dex:HWD60_13890
2. L-Aspartate 1-Carboxy-Lyase (Beta-Alanine-Forming), EC 4.1.1.11, 4.1.1.15
   L-Aspartate + H+ → beta-Alanine + CO2  (cytosol)
   Genes: mdv:C5Q96_07515

unsaturated, even numbered fatty acid beta-oxidation
1. Atech2, EC 4.2.1.119, 4.2.1.17, 4.2.1.55
   3-Hydroxybutanoyl-CoA ⇌ H2O + Crotonyl-CoA  (cytosol)
   Genes: dex:HWD60_13890

Biosynthesis of unsaturated fatty acids
1. rxn07573, EC 1.1.1.-
   3-Oxostearoyl-CoA + NADPH + H+ ⇌ 3-Hydroxystearoyl-CoA + NADP  (cytosol)
   Genes: dwd:DSCW_59060 or mdv:C5Q96_01050

Aminobenzoate degradation
1. Benzoyl phosphate phosphohydrolase, EC 3.6.1.7
   Benzoyl phosphate + H2O → Phosphate + H+ + Benzoate  (cytosol)
   Genes: scoh:BZ166_11310
2. Acylamide aminohydrolase, EC 3.5.1.4
   Benzamide + H2O → NH3 + Benzoate  (cytosol)
   Genes: vei:Veis_0353

fatty acid beta-oxidation II (peroxisome)
1. Acyl-Coa Oxidase, EC 1.3.3.6
   Hexanoyl-CoA + O2 → H2O2 + (2E)-Hexenoyl-CoA  (cytosol)
   Genes: fnu:FN1424 or aoe:Clos_0091

C5-Branched dibasic acid metabolism
1. Succinyl-CoA:citramalate CoA-transferase, EC 2.8.3.20, 2.8.3.7
   Itaconate + Succinyl-CoA ⇌ Itaconyl-CoA + Succinate  (cytosol)
   Genes: mdv:C5Q96_06590
2. Itaconate--CoA ligase (ADP-forming), EC 6.2.1.5
   ATP + CoA + Itaconate ⇌ ADP + Phosphate + Itaconyl-CoA  (cytosol)
   Genes: asc:ASAC_1072

Styrene degradation
1. Acrylamidase, EC 3.5.1.4
   Acrylamide + H2O → Acrylate + NH3  (cytosol)
   Genes: vei:Veis_0353

Limonene and pinene degradation
1. 4-isopropenyl-7-methyloxepan-2-one lactonohydrolase, EC 3.1.1.83
   (4S,7R)-4-Isopropenyl-7-methyl-2-oxo-oxepanone + H2O → (3S)-6-Hydroxy-3-isopropenyl-heptanoate + H+  (cytosol)
   Genes: lmoi:VV02_16325 or lmoi:VV02_08280

Caprolactam degradation
1. epsilon-Caprolactone lactonohydrolase, EC 3.1.1.-, 3.1.1.17
   2-Oxepanone + H2O → 6-Hydroxyhexanoate + H+  (cytosol)
   Genes: lmoi:VV02_16325 or lmoi:VV02_08280

Starch and sucrose metabolism
1. 1,4-alpha-D-Glucan:orthophosphate alpha-D-glucosyltransferase, EC 2.4.1.1
   Amylose + Glucose-1-phosphate ⇌ Starch + Phosphate  (cytosol)
   Genes: eel:EUBELI_20117

Lipoic acid metabolism
1. ATP:lipoate adenylyltransferase, EC 2.7.7.63
   ATP + (R)-Lipoic acid → PPi + Lipoyl-AMP  (cytosol)
   Genes: mdv:C5Q96_07250
2. rxn07585, EC 2.7.7.63
   Lipoyl-AMP + Apoprotein ⇌ Protein N6-(lipoyl)lysine + AMP + 2 H+  (cytosol)
   Genes: mdv:C5Q96_07250

Benzoate degradation
1. 4-Carboxymuconolactone carboxy-lyase, EC 4.1.1.44
   4-Carboxymuconolactone + H+ → CO2 + 3-oxoadipate-enol-lactone  (cytosol)
   Genes: gsu:GSU1313
2. 4-Carboxymethylbut-3-en-4-olide enol-lactonohydrolase, EC 3.1.1.24
   3-oxoadipate-enol-lactone + H2O ⇌ 3-Oxoadipate + H+  (cytosol)
   Genes: pgq:FK545_10920

Sphingolipid metabolism
1. Acylneuraminyl hydrolase, EC 3.2.1.18
   Cerebroside + 5-acetamido-3,5-dideoxy-D-glycero-beta-D-galacto-non-2-ulopyranosonate ⇌ GM4 + H2O  (cytosol)
   Genes: roo:G5S37_06950

Ether lipid metabolism
1. R07385, EC 3.1.4.4
   Plasmenylethanolamine + H2O ⇌ 2-Acyl-1-(1-alkenyl)-sn-glycero-3-phosphate + H+ + Aminoethanol  (cytosol)
   Genes: tee:Tel_01060

Naphthalene degradation
1. Alcohol:Nad+ Oxidoreductase, EC 1.1.1.1
   (2-Naphthyl)methanol + NAD ⇌ 2-Naphthaldehyde + NADH + H+  (cytosol)
   Genes: gao:A2G06_10135
2. 1-Hydroxymethylnaphthalene:Nad+ Oxidoreductase, EC 1.1.1.1
   1-Naphthalenemethanol + NAD ⇌ 1-Naphthaldehyde + NADH + H+  (cytosol)
   Genes: gao:A2G06_10135

Tyrosine metabolism
1. 3,4-Dihydroxyphenylglycolaldehyde Reductase, EC 1.1.1.1
   3,4-Dihydroxymandelaldehyde + NADH + H+ ⇌ 3,4-Dihydroxyphenylethyleneglycol + NAD  (cytosol)
   Genes: gao:A2G06_10135

Streptomycin biosynthesis
1. myo-Inositol:NAD+ 2-oxidoreductase, EC 1.1.1.18
   L-Inositol + NAD ⇌ 2-Inosose + NADH + H+  (cytosol)
   Genes: far:ABE41_017515

N-Glycan biosynthesis
1. GDPmannose:dolichyl-phosphate O-beta-D-mannosyltransferase, EC 2.4.1.83
   Dolichyl phosphate + H+ + GDP-mannose ⇌ Dolichyl phosphate D-mannose + GDP  (cytosol)
   Genes: hals:D7D81_14135

superpathway of seleno-compound metabolism
1. O3-Acetyl-L-serine acetate-lyase (adding hydrogen sulfide), EC 2.5.1.47
   O-Acetyl-L-serine + Selenide ⇌ Selenocysteine + Acetate  (cytosol)
   Genes: mdv:C5Q96_00050

cyanate degradation
1. Carbonic acid hydro-lyase, EC 4.2.1.1
   H+ + H2CO3 ⇌ H2O + CO2  (cytosol)
   Genes: alg:AQULUS_11450

pyruvate fermentation to acetate and lactate I
1. Pyruvate Dehydrogenase, EC 1.2.1.-, 1.2.1.M10, 1.2.4.1
   NAD + CoA + Pyruvate ⇌ NADH + CO2 + Acetyl-CoA  (cytosol)
   Genes: mdv:C5Q96_07255

superpathway of cytosolic glycolysis (plants), pyruvate dehydrogenase and TCA cycle
1. 2-Oxoglutarate dehydrogenase complex, EC 1.2.1.M9, 1.2.4.2, 1.8.1.4
   NAD + CoA + 2-Oxoglutarate ⇌ NADH + CO2 + Succinyl-CoA  (cytosol)
   Genes: mdv:C5Q96_07255

nitrate reduction I (denitrification)
1. Trans-Rxn0-239.Cp
   Nitrite [extracellular] + Nitrate [extracellular] ⇌ Nitrite [cytosol] + Nitrate [cytosol]

L-lysine degradation XI (mammalian)
1. L-Alpha-Aminoadipate Delta-Semialdehyde:Nad+ Oxidoreductase, EC 1.2.1.31
   Allysine + NAD(P)+ + H2O ⇌ NADH-P-OR-NOP + 2 H+ + L-2-Aminoadipate  (cytosol)

L-valine degradation II
1. RXN-7643, EC 4.1.1.1, 4.1.1.72
   H+ + 3-Methyl-2-oxobutanoate → 2-methylpropionaldehyde + CO2  (cytosol)

nitrate reduction V (assimilatory)
1. Nitrite reductase (NAD(P)H), EC 1.7.1.4
   4 H+ + Nitrite + 3 NADH-P-OR-NOP ⇌ 2 H2O + NH3 + 3 NAD(P)+  (cytosol)

nitrite-dependent anaerobic methane oxidation
1. R09996
   2 NO ⇌ O2 + N2  (cytosol)

nitrogen fixation II (flavodoxin)
1. Reduced Flavodoxin:Dinitrogen Oxidoreductase (Atp-Hydrolysing), EC 1.19.6.1
   6 Reduced-flavodoxins + H2O + ATP + 7 H+ + N2 ⇌ 6 Oxidized-flavodoxins + ADP + Phosphate + 2 NH3  (cytosol)

L-lysine degradation VI
1. L-Lysine:2-Oxoglutarate 6-Aminotransferase
   2-Oxoglutarate + L-Lysine ⇌ L-Glutamate + Allysine  (cytosol)

pyoverdine I biosynthesis
1. rxn42091_c
   L-Arginine + L-2,4-Diaminobutyrate + 2 N5-formyl-N5-hydroxy-L-ornithine + 11 ATP + L-Glutamate + L-Lysine + 2 L-Serine + L-Tyrosine + 2 L-Threonine ⇌ ferribactin + H2O + 11 PPi + 11 AMP + 22 H+  (cytosol)
2. RXN-11126
   2 N5-formyl-N5-hydroxy-L-ornithine + L-Glutamate + L-Lysine + L-Arginine + 2 L-Serine + L-Tyrosine + 2 L-Threonine + L-2,4-Diaminobutyrate ⇌ ferribactin + 12 H2O  (cytosol)

homolactic fermentation
1. Glucose 6 Phosphate Isomerase, EC 5.3.1.9
   D-glucose-6-phosphate ⇌ 6-O-phosphonato-beta-D-fructofuranose  (cytosol)

iron reduction and absorption
1. RXN-9458.ce
   2 Fe2+ [extracellular] ⇌ 2 Fe2+ [cytosol]

archaetidylserine and archaetidylethanolamine biosynthesis
1. rxn46348_c, EC 1.3.1.101
   (2S)-2,3-bis{[(3R,7R,11R)-3,7,11,15-tetramethylhexadecyl]oxy}propyl phosphate + 8 NAD(P)+ ⇌ 2,3-Bis-O-(geranylgeranyl)glycerol 1-phosphate + 8 H+ + 8 NADH-P-OR-NOP  (cytosol)
2. rxn45744_c
   16 Oxidized-ferredoxins + (2S)-2,3-bis{[(3R,7R,11R)-3,7,11,15-tetramethylhexadecyl]oxy}propyl phosphate ⇌ 16 H+ + 2,3-Bis-O-(geranylgeranyl)glycerol 1-phosphate + 16 Reduced-ferredoxins  (cytosol)